Organism: Homo sapiens

Predicted complexes listed under this subunit:
CYP4F2, CYP4F8, [this subunit] [hu.MAP2, hu.MAP3]

Subunit: CYP4F12